One subsystem of phaeogem Undaria pinnatifida, a genome-scale metabolic model of Undaria pinnatifida: 5 reactions and 41 genes.

1. (Z)-hexadec-11-enoyl-[acyl-carrier protein]:malonyl-[acyl-carrier protein] C-acyltransferase (decarboxylating)
   a palmitoleoyl-[acp] + a malonyl-[acp] + H+ → an (11Z)-3-oxooctadec-11-enoyl-[acp] + CO2 + a soluble [acyl-carrier protein]  (cytosol)
   Genes: (UNPIN0010CG0380 and UNPIN0213CG0010) or (UNPIN0010CG0380) or (UNPIN0213CG0010) or (UNPIN0307CG0040)

2. 3-oxo-cis-vaccenoyl-[acyl-carrier protein] reductase
   an (11Z)-3-oxooctadec-11-enoyl-[acp] + NADPH + H+ → a (3R,11Z)-3-hydroxyoctadec-11-enoyl-[acp] + NADP+  (cytosol)
   Genes: (UNPIN0161CG0250) or (UNPIN0001CG0840) or (UNPIN0001CG0270) or (UNPIN0030CG0120) or (UNPIN0219CG0160) or (UNPIN0240CG0070 and UNPIN0001CG0270) or (UNPIN1040CG0070)

3. 3-hydroxy-cis-vaccenoyl-[acyl-carrier protein] dehydratase
   a (3R,11Z)-3-hydroxyoctadec-11-enoyl-[acp] → a (2E,11Z)-octadeca-2,11-dienoyl-[acp] + H2O  (cytosol)
   Genes: (predicted_M_clavaeformis_F_contig3994_12429_1_vs_LG29) or (predicted_Ecto_sp13_S_contig3262_11029_1_vs_LG29) or (predicted_H_paniculata_contig8360_16377_1_vs_LG29) or (predicted_E_fasciculatus_M_contig39_11955_1_vs_LG29) or (predicted_Ecto_sp5_F_contig3671_9235_1_vs_LG29) or (predicted_D_dudresnayi_contig2173_9308_1_vs_LG29) or (predicted_F_serratus_M_contig326_10484_1_vs_LG29) or (predicted_E_crouaniorum_2c_M_contig34_10417_1_vs_LG29) or (predicted_S_ischiensis_contig25_7880_1_vs_LG29) or (predicted_Ecto_sp6_S_contig16_4422_1_vs_LG29) or (predicted_S_latissima_F_contig394_11017_1_vs_LG29) or (predicted_Ecto_sp1_M_contig1540_3030_1_vs_LG29) or (predicted_S_dermatodea_contig8712_16854_1_vs_LG29) or (predicted_Ecto_sp3_F_contig2813_8382_1_vs_LG29) or (predicted_Ec_06_001380_1_vs_LG29) or (predicted_Ecto_sp9_F_contig2858_7908_1_vs_LG29) or (predicted_gene_593772_vs_LG29) or (predicted_C_linearis_contig114_1592_1_vs_LG29) or (predicted_D_dichotoma_M_contig1250_1968_1_vs_LG29) or (predicted_gene_172783_vs_LG29) or (predicted_S_promiscuus_M_contig3_9452_1_vs_LG29) or (predicted_C_tenellus_contig148_3_1_vs_LG29) or (predicted_A_nodosum_M_contig69_70_1_vs_LG29) or (predicted_P_littoralis_Contig116_20_1_vs_LG29) or (predicted_S_fusiforme_g2674_t1_vs_LG29)

4. RXN-9558
   a (2E,11Z)-octadeca-2,11-dienoyl-[acp] + NADH + H+ → a cis-vaccenoyl-[acp] + NAD+  (cytosol)
   Genes: (UNPIN0585CG0030) or (UNPIN0297CG0150) or (UNPIN0297CG0160 and UNPIN0297CG0150)

5. RXN-9555
   a cis-vaccenoyl-[acp] + H2O → cis-vaccenate + a soluble [acyl-carrier protein] + H+  (cytosol)
   Genes: (UNPIN0032CG0760) or (UNPIN0013CG0420) or (UNPIN0113CG0030) or (UNPIN0113CG0030 and UNPIN0013CG0420)

Genes: UNPIN0010CG0380, UNPIN0213CG0010, UNPIN0307CG0040, UNPIN0032CG0760, UNPIN0013CG0420, UNPIN0113CG0030, UNPIN0161CG0250, UNPIN0001CG0840, UNPIN0001CG0270, UNPIN0030CG0120, UNPIN0219CG0160, UNPIN0240CG0070, UNPIN1040CG0070, predicted_M_clavaeformis_F_contig3994_12429_1_vs_LG29, predicted_Ecto_sp13_S_contig3262_11029_1_vs_LG29, predicted_H_paniculata_contig8360_16377_1_vs_LG29, predicted_E_fasciculatus_M_contig39_11955_1_vs_LG29, predicted_Ecto_sp5_F_contig3671_9235_1_vs_LG29, predicted_D_dudresnayi_contig2173_9308_1_vs_LG29, predicted_F_serratus_M_contig326_10484_1_vs_LG29, predicted_E_crouaniorum_2c_M_contig34_10417_1_vs_LG29, predicted_S_ischiensis_contig25_7880_1_vs_LG29, predicted_Ecto_sp6_S_contig16_4422_1_vs_LG29, predicted_S_latissima_F_contig394_11017_1_vs_LG29, predicted_Ecto_sp1_M_contig1540_3030_1_vs_LG29, predicted_S_dermatodea_contig8712_16854_1_vs_LG29, predicted_Ecto_sp3_F_contig2813_8382_1_vs_LG29, predicted_Ec_06_001380_1_vs_LG29, predicted_Ecto_sp9_F_contig2858_7908_1_vs_LG29, predicted_gene_593772_vs_LG29, predicted_C_linearis_contig114_1592_1_vs_LG29, predicted_D_dichotoma_M_contig1250_1968_1_vs_LG29, predicted_gene_172783_vs_LG29, predicted_S_promiscuus_M_contig3_9452_1_vs_LG29, predicted_C_tenellus_contig148_3_1_vs_LG29, predicted_A_nodosum_M_contig69_70_1_vs_LG29, predicted_P_littoralis_Contig116_20_1_vs_LG29, predicted_S_fusiforme_g2674_t1_vs_LG29, UNPIN0585CG0030, UNPIN0297CG0150, UNPIN0297CG0160

Subsystem: cis-vaccenate biosynthesis